Organism: Aurantiacibacter xanthus. Proteins placed by automatic annotation (unreviewed entries).

Sub-pathway: heme A from heme O
Step 1 of 1: heme a synthase (EC 1.17.99.9). Genes: ctaA (D2V17_01920, A0A3A1PFJ6)
  Fe(II)-heme o + 2 A + H2O = Fe(II)-heme a + 2 AH2 [RHEA:63388]

Pathway: heme A biosynthesis (porphyrin-containing compound metabolism) in Aurantiacibacter xanthus.
